Organism: Arabidopsis thaliana
Source: MapMan bin assignment (MapMan store resource 532)

Complex (12):
CEF, AT4G32640, AT1G18830, AT5G43670, AT3G63460, AT4G14160, AT2G30050, AT2G21630, ERMO2, AT3G01340, AT1G05520, AT3G23660

Recruiting (10):
SAR1B AT1G02620 SAR2 AT3G62560 SARA1A STL2P AT5G50650 AT5G47480 AT5G47490 AT5G50550

Regulatory (4):
AT1G05785 AT3G03180 AT3G49420 AT5G01430

Regulatory (4):
- AT5G56020 (Got1/Sft2-like vescicle transport protein family)
- AT4G26550 (Got1/Sft2-like vescicle transport protein family)
- AT5G24170 (Got1/Sft2-like vescicle transport protein family)
- AT5G23550 (Got1/Sft2-like vescicle transport protein family)

MapMan bin: Vesicle trafficking > anterograde trafficking > Coat protein II (COPII) coatomer machinery
Identifier: 22.1.1
Parent bin: Vesicle trafficking > anterograde trafficking
Child terms with annotated genes: Vesicle trafficking > anterograde trafficking > Coat protein II (COPII) coatomer machinery > coat protein complex (12); Vesicle trafficking > anterograde trafficking > Coat protein II (COPII) coatomer machinery > coat protein recruiting (10); Vesicle trafficking > anterograde trafficking > Coat protein II (COPII) coatomer machinery > regulatory protein (GOT1) (4); Vesicle trafficking > anterograde trafficking > Coat protein II (COPII) coatomer machinery > regulatory protein (SFT2) (4)
